L-methionine biosynthesis via de novo pathway in Aspergillus tubingensis CBS 134.48

Class: Amino-acid biosynthesis. Proteins placed by automatic annotation (unreviewed entries).

Sub-pathway: L-homoserine from L-aspartate
Step 3 of 3: homoserine dehydrogenase (EC 1.1.1.3). Genes: ASPTUDRAFT_119774 (A0A1L9N7H6)
  L-homoserine + NADP(+) = L-aspartate 4-semialdehyde + NADPH + H(+) [RHEA:15761]

Not placed at a step:
Other members. Genes: ASPTUDRAFT_193331 (A0A1L9MWX7)
